Gut microbiome atlas model msp_0623: Alanine, aspartate and glutamate metabolism
Organism: Erysipelatoclostridium sp2 (metagenomic species pangenome msp_0623)
12 reactions.
The model file names no subsystems; reactions are grouped by the subsystem or pathway that their identifiers have in BiGG, VMH, KEGG or MetaCyc, so a group may be only a fragment of its pathway.

1. L-Glutamate:NADP+ oxidoreductase (deaminating), EC 1.4.1.3, 1.4.1.4
   NADPH + NH3 + 2-Oxoglutarate + H+ => H2O + NADP + L-Glutamate  (cytosol)

2. L-Glutamate:ammonia ligase (ADP-forming), EC 6.3.1.2
   ATP + NH3 + L-Glutamate => ADP + Phosphate + L-Glutamine + H+  (cytosol)

3. L-Glutamate:NADP+ oxidoreductase (transaminating), EC 1.4.1.13
   NADPH + 2-Oxoglutarate + L-Glutamine + H+ => NADP + 2 L-Glutamate  (cytosol)

4. L-Aspartate:2-oxoglutarate aminotransferase, EC 2.6.1.1
   2-Oxoglutarate + L-Aspartate <=> L-Glutamate + Oxaloacetate  (cytosol)

5. L-Glutamine amidohydrolase, EC 3.5.1.2, 3.5.1.38, 6.3.5.5
   H2O + L-Glutamine => NH3 + L-Glutamate  (cytosol)

6. L-aspartate:L-glutamine amido-ligase (AMP-forming), EC 6.3.5.4
   H2O + ATP + L-Aspartate + L-Glutamine => PPi + AMP + L-Glutamate + L-Asparagine  (cytosol)

7. L-Glutamine:D-fructose-6-phosphate aminotransferase (hexose, EC 2.6.1.16
   L-Glutamine + D-fructose-6-phosphate => L-Glutamate + D-Glucosamine phosphate  (cytosol)

8. L-Aspartic acid:oxygen oxidoreductase (deaminating), EC 1.4.3.2, 1.4.3.16
   H2O + O2 + L-Aspartate => NH3 + H2O2 + Oxaloacetate  (cytosol)

9. L-Alanine:glyoxylate aminotransferase, EC 2.6.1.44
   L-Alanine + Glyoxalate <=> Pyruvate + Glycine  (cytosol)

10. L-Aspartate racemase, EC 5.1.1.13
   L-Aspartate <=> D-Aspartate  (cytosol)

11. L-Citrulline:L-aspartate ligase (AMP-forming), EC 6.3.4.5
   ATP + L-Aspartate + Citrulline <=> PPi + AMP + L-Argininosuccinate  (cytosol)

12. N-(L-Argininosuccinate) arginie-lyase, EC 4.3.2.1
   L-Argininosuccinate => L-Arginine + Fumarate  (cytosol)